Organism: Colwellia demingiae. Proteins placed by automatic annotation (unreviewed entries).

Sub-pathway: IMP from 5-formamido-1-(5-phospho-D-ribosyl)imidazole-4-carboxamide
Step 1 of 1: IMP cyclohydrolase (EC 3.5.4.10); phosphoribosylaminoimidazolecarboxamide formyltransferase (EC 2.1.2.3). Genes: purH (ESZ36_18760, A0A5C6Q7N9)
  IMP + H2O = 5-formamido-1-(5-phospho-D-ribosyl)imidazole-4-carboxamide [RHEA:18445]
  (6R)-10-formyltetrahydrofolate + 5-amino-1-(5-phospho-beta-D-ribosyl)imidazole-4-carboxamide = 5-formamido-1-(5-phospho-D-ribosyl)imidazole-4-carboxamide + (6S)-5,6,7,8-tetrahydrofolate [RHEA:22192]

Sub-pathway: N(1)-(5-phospho-D-ribosyl)glycinamide from 5-phospho-alpha-D-ribose 1-diphosphate
Step 1 of 2: amidophosphoribosyltransferase (EC 2.4.2.14). Genes: purF (ESZ36_13650, A0A5C6QEA9)
  5-phospho-beta-D-ribosylamine + L-glutamate + diphosphate = 5-phospho-alpha-D-ribose 1-diphosphate + L-glutamine + H2O [RHEA:14905]
Step 2 of 2: phosphoribosylamine--glycine ligase (EC 6.3.4.13). Genes: purD (ESZ36_18750, A0A5C6Q7Z4)
  5-phospho-beta-D-ribosylamine + glycine + ATP = N(1)-(5-phospho-beta-D-ribosyl)glycinamide + ADP + phosphate + H(+) [RHEA:17453]

Sub-pathway: N(2)-formyl-N(1)-(5-phospho-D-ribosyl)glycinamide from N(1)-(5-phospho-D-ribosyl)glycinamide (10-formyl THF route)
Step 1 of 1: phosphoribosylglycinamide formyltransferase 1 (EC 2.1.2.2). Genes: purN (ESZ36_10885, A0A5C6QGI1)
  N(1)-(5-phospho-beta-D-ribosyl)glycinamide + (6R)-10-formyltetrahydrofolate = N(2)-formyl-N(1)-(5-phospho-beta-D-ribosyl)glycinamide + (6S)-5,6,7,8-tetrahydrofolate + H(+) [RHEA:15053]

Sub-pathway: 5-amino-1-(5-phospho-D-ribosyl)imidazole from N(2)-formyl-N(1)-(5-phospho-D-ribosyl)glycinamide
Step 1 of 2: phosphoribosylformylglycinamidine synthase (EC 6.3.5.3). Genes: purL (ESZ36_13065, A0A5C6QFN0)
  N(2)-formyl-N(1)-(5-phospho-beta-D-ribosyl)glycinamide + L-glutamine + ATP + H2O = 2-formamido-N(1)-(5-O-phospho-beta-D-ribosyl)acetamidine + L-glutamate + ADP + phosphate + H(+) [RHEA:17129]
Step 2 of 2: phosphoribosylformylglycinamidine cyclo-ligase (EC 6.3.3.1). Genes: purM (ESZ36_10880, A0A5C6QG32)
  2-formamido-N(1)-(5-O-phospho-beta-D-ribosyl)acetamidine + ATP = 5-amino-1-(5-phospho-beta-D-ribosyl)imidazole + ADP + phosphate + H(+) [RHEA:23032]

Sub-pathway: 5-amino-1-(5-phospho-D-ribosyl)imidazole-4-carboxylate from 5-amino-1-(5-phospho-D-ribosyl)imidazole (N5-CAIR route)
Step 1 of 2: 5-(carboxyamino)imidazole ribonucleotide synthase (EC 6.3.4.18). Genes: purK (ESZ36_05575, A0A5C6QRB4)
  5-amino-1-(5-phospho-beta-D-ribosyl)imidazole + hydrogencarbonate + ATP = 5-carboxyamino-1-(5-phospho-D-ribosyl)imidazole + ADP + phosphate + 2 H(+) [RHEA:19317]
Step 2 of 2: 5-(carboxyamino)imidazole ribonucleotide mutase (EC 5.4.99.18). Genes: purE (ESZ36_05580, A0A5C6QQU4)
  5-carboxyamino-1-(5-phospho-D-ribosyl)imidazole + H(+) = 5-amino-1-(5-phospho-D-ribosyl)imidazole-4-carboxylate [RHEA:13193]

Sub-pathway: 5-amino-1-(5-phospho-D-ribosyl)imidazole-4-carboxamide from 5-amino-1-(5-phospho-D-ribosyl)imidazole-4-carboxylate
Step 1 of 2: phosphoribosylaminoimidazolesuccinocarboxamide synthase (EC 6.3.2.6). Genes: purC (ESZ36_16800, A0A5C6QBB6)
  5-amino-1-(5-phospho-D-ribosyl)imidazole-4-carboxylate + L-aspartate + ATP = (2S)-2-[5-amino-1-(5-phospho-beta-D-ribosyl)imidazole-4-carboxamido]succinate + ADP + phosphate + 2 H(+) [RHEA:22628]
Step 2 of 2: adenylosuccinate lyase (EC 4.3.2.2). Genes: purB (ESZ36_16815, A0A5C6QB69)
  (2S)-2-[5-amino-1-(5-phospho-beta-D-ribosyl)imidazole-4-carboxamido]succinate = 5-amino-1-(5-phospho-beta-D-ribosyl)imidazole-4-carboxamide + fumarate [RHEA:23920]
  N(6)-(1,2-dicarboxyethyl)-AMP = fumarate + AMP [RHEA:16853]

Sub-pathway: formate from 10-formyl-5,6,7,8-tetrahydrofolate
Step 1 of 1: formyltetrahydrofolate deformylase (EC 3.5.1.10). Genes: purU (ESZ36_20605, A0A5C6Q5I7), purU (ESZ36_12795, A0A5C6QEV6), purU (ESZ36_09170, A0A5C6QIA5), purU (ESZ36_10510, A0A5C6QJK4)
  (6R)-10-formyltetrahydrofolate + H2O = (6S)-5,6,7,8-tetrahydrofolate + formate + H(+) [RHEA:19833]

Pathway: IMP biosynthesis via de novo pathway (purine metabolism) in Colwellia demingiae.
